Organism: Idiomarina seosinensis. Proteins placed by automatic annotation (unreviewed entries).

Member: glycerol-3-phosphate dehydrogenase [NAD(P)(+)] (EC 1.1.1.94); glycerol-3-phosphate dehydrogenase (NAD(+)) (EC 1.1.1.8). Genes: gpsA (CWI81_07970, A0A432ZDM2)
  sn-glycerol 3-phosphate + NAD(+) = dihydroxyacetone phosphate + NADH + H(+) [RHEA:11092]
  sn-glycerol 3-phosphate + NADP(+) = dihydroxyacetone phosphate + NADPH + H(+) [RHEA:11096]

Pathway: glycerophospholipid metabolism (membrane lipid metabolism) in Idiomarina seosinensis.
